PUFA enrichment in oilseed in Vitis vinifera

Organism: Vitis vinifera. PlantSEED functional roles with their genes and reactions; genes were assigned by protein similarity to curated Arabidopsis enzymes.

Diacylglycerol cholinephosphotransferase (EC 2.7.8.2)
  genes: GSVIVT01010154001
  CDPcholine + 1,2-Diacyl-sn-glycerol <=> CMP + H+ + Lecithin
Phosphatidylcholine:diacylglycerol cholinephosphotransferase (EC 2.7.8.-)
  genes: GSVIVT01017341001
  (nothing) <=> (nothing)

Class: Lipids

MetaCyc pathways covered: diacylglycerol biosynthesis (PUFA enrichment in oilseed)